Terpenoid backbone biosynthesis in unclassified Clostridiales 4 (metagenomic species pangenome msp_0526)
Subsystem of Gut microbiome atlas model msp_0526, a genome-scale metabolic model of unclassified Clostridiales 4 (metagenomic species pangenome msp_0526). It holds 12 reactions.
The model file names no subsystems; reactions are grouped by the subsystem or pathway that their identifiers have in BiGG, VMH, KEGG or MetaCyc, so a group may be only a fragment of its pathway.

1. rxn01487, EC 1.3.1.83
   3 NADPH + 3 H+ + Geranylgeranyl diphosphate -> 3 NADP + Phytyl diphosphate  (cytosol)

2. (R)-Mevalonate:NAD+ oxidoreductase (CoA-acetylating) (rxn01500), EC 1.1.1.88
   2 NAD + CoA + Mevalonic acid <-> 2 NADH + 2 H+ + HMG-CoA  (cytosol)

3. ATP:(R)-5-phosphomevalonate phosphotransferase (rxn02322), EC 2.7.4.2
   ATP + 5-phosphomevalonate <-> ADP + 5-diphosphomevalonate  (cytosol)

4. ATP:(R)-5-diphosphomevalonate carboxy-lyase (dehydrating) (rxn00829), EC 4.1.1.33
   ATP + 5-diphosphomevalonate -> ADP + Phosphate + CO2 + Isopentenyldiphosphate  (cytosol)

5. Isopentenyl-diphosphate delta3-delta2-isomerase (rxn00830), EC 5.3.3.2
   Isopentenyldiphosphate <-> DMAPP  (cytosol)

6. Dimethylallyl-diphosphate:isopentenyl-diphosphate (rxn01213), EC 2.5.1.1, 2.5.1.10, 2.5.1.29
   Isopentenyldiphosphate + DMAPP -> PPi + Geranyldiphosphate  (cytosol)

7. Geranyl-diphosphate:isopentenyl-diphosphate geranyltrans-transferase (rxn01466), EC 2.5.1.1, 2.5.1.10, 2.5.1.29
   Isopentenyldiphosphate + Geranyldiphosphate -> PPi + Farnesyldiphosphate  (cytosol)

8. Hexaprenyl-pyrophosphate-synthase (rxn13477), EC 2.5.1.83
   3 Isopentenyldiphosphate + Farnesyldiphosphate -> 3 PPi + all-trans-Hexaprenyl diphosphate  (cytosol)

9. Z-farnesyl diphosphate synthase (rxn14126), EC 2.5.1.68
   Isopentenyldiphosphate + Geranyldiphosphate -> PPi + (2Z,6E)-Farnesyl diphosphate  (cytosol)

10. di-trans,poly-cis-Decaprenyl-diphosphate:isopentenyl-diphosphate (rxn04308), EC 2.5.1.31
   7 Isopentenyldiphosphate + trans,trans,cis-Geranylgeranyl diphosphate -> 7 PPi + Bactoprenyl diphosphate  (cytosol)

11. isopentenyl-diphosphate:NAD(P)+ oxidoreductase (rxn04113), EC 1.17.1.2
   NADPH + H+ + 1-Hydroxy-2-methyl-2-butenyl 4-diphosphate -> H2O + NADP + Isopentenyldiphosphate  (cytosol)

12. 1-hydroxy-2-methyl-2-(E)-butenyl 4-diphosphate reductase (dmpp) (rxn08352), EC 1.17.1.2
   NADH + H+ + 1-Hydroxy-2-methyl-2-butenyl 4-diphosphate -> H2O + NAD + DMAPP  (cytosol)